One subsystem of AGORA2 Bacteroides uniformis ERR1022360, a genome-scale metabolic model of Bacteroides uniformis ERR1022360, version 2.01: 8 reactions and 8 genes.

1. 4-amino-5-hydroxymethyl-2-methylpyrimidine synthetase
   5-amino-1-(5-phospho-D-ribosyl)imidazole + Water → 4-Amino-5-hydroxymethyl-2-methylpyrimidine + glycolaldehyde + 0.5 O2 + hydrogenphosphate  (cytosol)
   Genes: ERR1022360.contigs.RAST.CDS.3051

2. hydroxymethylpyrimidine kinase (ATP), EC 2.7.1.49
   4-Amino-5-hydroxymethyl-2-methylpyrimidine + ATP → 4-Amino-2-methyl-5-phosphomethylpyrimidine + ADP + proton  (cytosol)
   Genes: ERR1022360.contigs.RAST.CDS.3047

3. phosphomethylpyrimidine kinase, EC 2.7.4.7
   4-Amino-2-methyl-5-phosphomethylpyrimidine + ATP → 2-Methyl-4-amino-5-hydroxymethylpyrimidine diphosphate + ADP  (cytosol)
   Genes: ERR1022360.contigs.RAST.CDS.3047

4. thiamine-phosphate diphosphorylase, EC 2.5.1.3
   2-Methyl-4-amino-5-hydroxymethylpyrimidine diphosphate + 4-Methyl-5-(2-phosphoethyl)-thiazole + proton → Diphosphate + Thiamin monophosphate  (cytosol)
   Genes: ERR1022360.contigs.RAST.CDS.3053

5. thiamine-phosphate kinase, EC 2.7.4.16
   ATP + Thiamin monophosphate → ADP + Thiamine diphosphate  (cytosol)
   Genes: ERR1022360.contigs.RAST.CDS.2955

6. 4-amino-2-methyl-5-phosphomethylpyrimidine synthetase
   5-amino-1-(5-phospho-D-ribosyl)imidazole + Water + Nicotinamide adenine dinucleotide → 4-Amino-2-methyl-5-phosphomethylpyrimidine + 2 Formate + 3 proton + Nicotinamide adenine dinucleotide - reduced  (cytosol)

7. thiazole phosphate synthesis
   ATP + L-cysteine + 1-deoxy-D-xylulose 5-phosphate + L-tyrosine → 4-Hydroxy-benzyl alcohol + 4-Methyl-5-(2-phosphoethyl)-thiazole + L-alanine + AMP + Carbon dioxide + Water + proton + Diphosphate  (cytosol)
   Genes: ERR1022360.contigs.RAST.CDS.3052 and unknown gene and ERR1022360.contigs.RAST.CDS.3049 and ERR1022360.contigs.RAST.CDS.3054 and unknown genes

8. Thiamin Pyrophosphokinase (Ec 2.7.6.2)
   ATP + Thiamin → AMP + proton + Thiamine diphosphate  (cytosol)
   Genes: ERR1022360.contigs.RAST.CDS.3706

Genes: ERR1022360.contigs.RAST.CDS.3051, ERR1022360.contigs.RAST.CDS.3047, ERR1022360.contigs.RAST.CDS.3052, ERR1022360.contigs.RAST.CDS.3049, ERR1022360.contigs.RAST.CDS.3054, ERR1022360.contigs.RAST.CDS.3706, ERR1022360.contigs.RAST.CDS.2955, ERR1022360.contigs.RAST.CDS.3053

Subsystem: Thiamine metabolism